One subsystem of EMBL GEMs Zymomonas mobilis subsp pomaceae ATCC 29192, a genome-scale metabolic model of Zymomonas mobilis subsp pomaceae ATCC 29192: 23 reactions and 13 genes.
The model file names no subsystems; reactions are grouped by the subsystem or pathway that their identifiers have in BiGG, VMH, KEGG or MetaCyc, so a group may be only a fragment of its pathway.

- H+ [cytosol] + 2 Chloride [periplasm] => 2 Chloride [cytosol] + H+ [periplasm]. Chloride transport out via proton antiport (2:1) (periplasm), encoded by WP_041581673.1.
- Co2+ [cytosol] + H+ [periplasm] => H+ [cytosol] + Co2+ [periplasm]. Cobalt (Co+2) transport out via proton antiport (periplasm), encoded by WP_013933701.1.
- Cu2+ [periplasm] => Cu2+ [cytosol]. Copper transport in via permease (no H+), no gene assigned.
- ATP [cytosol] + H2O [cytosol] + Fe2+ [periplasm] => ADP [cytosol] + Fe2+ [cytosol] + H+ [cytosol] + Phosphate [cytosol]. Iron (II) transport via ABC system (periplasm), encoded by WP_013934250.1.
- ATP [cytosol] + H2O [cytosol] + Fe-enterobactin [periplasm] => ADP [cytosol] + Fe-enterobactin [cytosol] + H+ [cytosol] + Phosphate [cytosol]. Fe-enterobactin transport via ABC system (periplasm) (EC 3.6.3.34), no gene assigned.
- 2 Fe-enterobactin + Reduced riboflavin => 2 Enterochelin + 2 Fe2+ + 2 H+ + Riboflavin in the cytosol. Fe-enterobactin reduction (Fe(III)-unloading), no gene assigned.
- Enterochelin [periplasm] + H+ [periplasm] => H+ [cytosol] + Enterochelin [extracellular space]. Enterochelin transport (secretion periplasm), encoded by WP_013933540.1 or WP_041581712.1.
- ATP [cytosol] + H2O [cytosol] + Magnesium [periplasm] => ADP [cytosol] + H+ [cytosol] + Magnesium [cytosol] + Phosphate [cytosol]. Magnesium (Mg+2) ABC transporter (ubtake, periplasm) (EC 3.6.3.2), encoded by WP_013934032.1.
- Mn2+ [cytosol] + H+ [periplasm] => H+ [cytosol] + Mn2+ [periplasm]. Manganese (Mn+2) transport out via proton antiport (periplasm), encoded by WP_013933701.1.
- Nitrous oxide [periplasm] <=> Nitrous oxide [cytosol]. Nitrious oxide transport (diffusion), spontaneous (no gene).
- Sodium [cytosol] + H+ [periplasm] => H+ [cytosol] + Sodium [periplasm]. Sodium transport out via proton antiport (cytoplasm to periplasm), encoded by WP_013934021.1.
- Ammonium [periplasm] <=> Ammonium [cytosol]. Ammonia reversible transport (periplasm), encoded by WP_013934147.1 (can also be spontaneous).
- Nickel [cytosol] + H+ [periplasm] => H+ [cytosol] + Nickel [periplasm]. Nickle (Ni+2) transport out via proton antiport (periplasm), encoded by WP_013933701.1.
- ATP [cytosol] + H2O [cytosol] + Phosphate [periplasm] => ADP [cytosol] + H+ [cytosol] + 2 Phosphate [cytosol]. Phosphate transport via ABC system (uptake, periplasm) (EC 3.6.3.27), encoded by WP_013933537.1 and WP_013933538.1 and WP_013933539.1 and WP_013933540.1.
- ATP [cytosol] + H2O [cytosol] + Salmochelin-S4-Fe-III [periplasm] => ADP [cytosol] + H+ [cytosol] + Phosphate [cytosol] + Salmochelin-S4-Fe-III [cytosol]. Salmochelin S4 Fe III transport via ABC system periplasm, no gene assigned.
- Reduced riboflavin + 2 Salmochelin-S4-Fe-III => 2 Fe2+ + 2 H+ + Riboflavin + 2 Salmochelin-S4 in the cytosol. Salmochelin S4 Fe III reduction Fe III unloading, no gene assigned.
- H+ [periplasm] + Salmochelin-S4 [periplasm] => H+ [cytosol] + Salmochelin-S4 [extracellular space]. Salmochelin S4 transport secretion periplasm, no gene assigned.
- H+ [periplasm] + Sulfate [periplasm] => H+ [cytosol] + Sulfate [cytosol]. Sulfate transport in via proton symport (periplasm to cytoplasm), no gene assigned.
- Zinc [cytosol] + H+ [periplasm] => H+ [cytosol] + Zinc [periplasm]. Zinc (Zn+2) transport out via proton antiport (periplasm), encoded by WP_013933701.1.
- Cadmium [cytosol] + H+ [periplasm] => H+ [cytosol] + Cadmium [periplasm]. Cadmium (Cd+2) transport out via proton antiport (periplasm), encoded by WP_013933701.1.
- Cadmium [periplasm] => Cadmium [cytosol]. Cadmium (+2) transport in via permease (no H+), no gene assigned.
- H+ [periplasm] + Potassium [periplasm] => H+ [cytosol] + Potassium [cytosol]. Potassium transport in via proton symport (periplasm), encoded by WP_013933401.1.
- Potassium [cytosol] + H+ [periplasm] => H+ [cytosol] + Potassium [periplasm]. Potassium transport out via proton antiport (periplasm), encoded by WP_013933721.1 or WP_013934021.1.

Subsystem: Inorganic Ion Transport and Metabolism